Organism: Glycine soja
Source: PlantRegMap
Method: promoter scan with the factor's binding motif, no further support

Genes with the motif in their promoter (1360):
glysoja_009150, glysoja_012952, glysoja_012024, glysoja_027254, glysoja_032477, glysoja_031294, glysoja_044413, glysoja_001675, glysoja_010453, glysoja_037523, glysoja_006643, glysoja_040006, glysoja_046109, glysoja_027334, glysoja_025592, glysoja_024153, glysoja_015570, glysoja_042407, glysoja_049326, glysoja_033311, glysoja_019536, glysoja_008494, glysoja_029305, glysoja_049373, glysoja_023670,
glysoja_006222, glysoja_042599, glysoja_043546, glysoja_015479, glysoja_021279, glysoja_014383, glysoja_038332, glysoja_023098, glysoja_010856, glysoja_026186, glysoja_016776, glysoja_013739, glysoja_019504, glysoja_026034, glysoja_007025, glysoja_047541, glysoja_012348, glysoja_030440, glysoja_013682, glysoja_044624, glysoja_002306, glysoja_038204, glysoja_021968, glysoja_012598, glysoja_034597,
glysoja_030748, glysoja_044757, glysoja_009694, glysoja_013256, glysoja_019707, glysoja_014289, glysoja_043256, glysoja_020853, glysoja_018191, glysoja_002176, glysoja_032544, glysoja_043667, glysoja_042630, glysoja_013919, glysoja_012455, glysoja_040141, glysoja_033449, glysoja_040710, glysoja_008551, glysoja_035019, glysoja_038678, glysoja_004950, glysoja_045650, glysoja_003216, glysoja_003486,
glysoja_031297, glysoja_043061, glysoja_015983, glysoja_011902, glysoja_021725, glysoja_006047, glysoja_033092, glysoja_006229, glysoja_012646, glysoja_016346, glysoja_015689, glysoja_014785, glysoja_011170, glysoja_018745, glysoja_021900, glysoja_037011, glysoja_012498, glysoja_035500, glysoja_031211, glysoja_013956, glysoja_037299, glysoja_035692, glysoja_006218, glysoja_007725, glysoja_046544,
glysoja_050384, glysoja_005871, glysoja_021769, glysoja_029396, glysoja_039320, glysoja_033194, glysoja_003238, glysoja_038163, glysoja_033752, glysoja_039598, glysoja_045728, glysoja_048097, glysoja_011889, glysoja_026139, glysoja_049103, glysoja_027814, glysoja_012224, glysoja_018347, glysoja_050294, glysoja_047651, glysoja_032973, glysoja_022848, glysoja_012600, glysoja_008925, glysoja_035204,
glysoja_001716, glysoja_041213, glysoja_020112, glysoja_023293, glysoja_028988, glysoja_043904, glysoja_048753, glysoja_036662, glysoja_030157, glysoja_040380, glysoja_019566, glysoja_007581, glysoja_007359, glysoja_036263, glysoja_020870, glysoja_014525, glysoja_026649, glysoja_024483, glysoja_016720, glysoja_031292, glysoja_038395, glysoja_049494, glysoja_045645, glysoja_021482, glysoja_022181,
glysoja_023281, glysoja_034920, glysoja_025747, glysoja_048886, glysoja_015298, glysoja_035014, glysoja_017179, glysoja_047871, glysoja_008928, glysoja_036356, glysoja_018102, glysoja_001737, glysoja_035772, glysoja_020577, glysoja_004579, glysoja_050341, glysoja_027284, glysoja_049910, glysoja_028563, glysoja_011753, glysoja_028284, glysoja_006794, glysoja_041383, glysoja_016356, glysoja_018473,
glysoja_005395, glysoja_017518, glysoja_005096, glysoja_002195, glysoja_012759, glysoja_012752, glysoja_013044, glysoja_004716, glysoja_045719, glysoja_011015, glysoja_038281, glysoja_027324, glysoja_031519, glysoja_031794, glysoja_041016, glysoja_024158, glysoja_047276, glysoja_019365, glysoja_001764, glysoja_033351, glysoja_017259, glysoja_022659, glysoja_031020, glysoja_045257, glysoja_020524,
glysoja_036001, glysoja_008976, glysoja_046526, glysoja_037874, glysoja_045369, glysoja_009211, glysoja_022652, glysoja_039958, glysoja_016631, glysoja_047606, glysoja_033419, glysoja_005288, glysoja_035860, glysoja_039230, glysoja_020913, glysoja_006239, glysoja_047888, glysoja_015069, glysoja_042158, glysoja_038055, glysoja_040211, glysoja_004738, glysoja_015171, glysoja_022700, glysoja_015279,
glysoja_050230, glysoja_043071, glysoja_010557, glysoja_034709, glysoja_016910, glysoja_043514, glysoja_008174, glysoja_025531, glysoja_030141, glysoja_007926, glysoja_028660, glysoja_044394, glysoja_009336, glysoja_029509, glysoja_049203, glysoja_048681, glysoja_008742, glysoja_018204, glysoja_018671, glysoja_007957, glysoja_021521, glysoja_036678, glysoja_015361, glysoja_033353, glysoja_010948,
glysoja_032310, glysoja_047616, glysoja_021918, glysoja_011298, glysoja_025217, glysoja_043830, glysoja_004187, glysoja_010708, glysoja_038687, glysoja_040201, glysoja_016818, glysoja_038559, glysoja_049602, glysoja_047724, glysoja_036813, glysoja_033701, glysoja_016783, glysoja_004984, glysoja_001359, glysoja_005280, glysoja_016899, glysoja_049841, glysoja_045882, glysoja_019496, glysoja_045803,
glysoja_035470, glysoja_003421, glysoja_025362, glysoja_015233, glysoja_000061, glysoja_022212, glysoja_030017, glysoja_014059, glysoja_006196, glysoja_007901, glysoja_042401, glysoja_036159, glysoja_036700, glysoja_049261, glysoja_006077, glysoja_011681, glysoja_025256, glysoja_049621, glysoja_047832, glysoja_016100, glysoja_009188, glysoja_047826, glysoja_022669, glysoja_019811, glysoja_045146,
glysoja_046995, glysoja_026851, glysoja_006235, glysoja_039798, glysoja_043212, glysoja_018325, glysoja_025925, glysoja_038401, glysoja_040044, glysoja_011451, glysoja_011929, glysoja_037711, glysoja_019895, glysoja_050127, glysoja_022070, glysoja_027217, glysoja_042542, glysoja_032098, glysoja_023631, glysoja_000076, glysoja_000208, glysoja_006880, glysoja_000314, glysoja_029817, glysoja_007690,
glysoja_043585, glysoja_038596, glysoja_038062, glysoja_036879, glysoja_040142, glysoja_001667, glysoja_017085, glysoja_027974, glysoja_012363, glysoja_016118, glysoja_006681, glysoja_046975, glysoja_006662, glysoja_005077, glysoja_043867, glysoja_030895, glysoja_030512, glysoja_035899, glysoja_007557, glysoja_035025, glysoja_002573, glysoja_033697, glysoja_028299, glysoja_044727, glysoja_029464,
glysoja_046988, glysoja_008121, glysoja_014363, glysoja_005325, glysoja_004722, glysoja_017492, glysoja_012270, glysoja_037555, glysoja_048784, glysoja_010428, glysoja_024224, glysoja_044696, glysoja_008415, glysoja_044328, glysoja_013020, glysoja_050213, glysoja_012332, glysoja_035113, glysoja_039062, glysoja_040283, glysoja_028566, glysoja_030457, glysoja_035805, glysoja_018109, glysoja_028802,
glysoja_030320, glysoja_014766, glysoja_013773, glysoja_047553, glysoja_009177, glysoja_007483, glysoja_033036, glysoja_023193, glysoja_010852, glysoja_038120, glysoja_044647, glysoja_033974, glysoja_023980, glysoja_023204, glysoja_038326, glysoja_015077, glysoja_006223, glysoja_029006, glysoja_010333, glysoja_001240, glysoja_000093, glysoja_015375, glysoja_008606, glysoja_027106, glysoja_028621,
glysoja_018137, glysoja_023065, glysoja_001132, glysoja_004162, glysoja_027190, glysoja_044352, glysoja_017388, glysoja_005530, glysoja_009372, glysoja_006027, glysoja_026507, glysoja_008793, glysoja_000385, glysoja_048986, glysoja_035953, glysoja_015597, glysoja_043531, glysoja_026722, glysoja_022320, glysoja_044508, glysoja_048108, glysoja_020374, glysoja_040530, glysoja_032064, glysoja_035227,
glysoja_001543, glysoja_014761, glysoja_008223, glysoja_040927, glysoja_016714, glysoja_042271, glysoja_030539, glysoja_002599, glysoja_017136, glysoja_039047, glysoja_036503, glysoja_034810, glysoja_017956, glysoja_050285, glysoja_021380, glysoja_001478, glysoja_021217, glysoja_039691, glysoja_040594, glysoja_030606, glysoja_011024, glysoja_034729, glysoja_038308, glysoja_043911, glysoja_014869,
glysoja_038993, glysoja_013619, glysoja_023968, glysoja_005138, glysoja_040353, glysoja_013949, glysoja_048795, glysoja_003153, glysoja_003585, glysoja_011315, glysoja_029153, glysoja_016449, glysoja_045401, glysoja_020476, glysoja_039677, glysoja_038564, glysoja_016401, glysoja_011719, glysoja_013064, glysoja_014741, glysoja_014353, glysoja_015736, glysoja_025184, glysoja_015175, glysoja_002754,
glysoja_050278, glysoja_023486, glysoja_005540, glysoja_010569, glysoja_019005, glysoja_044426, glysoja_014593, glysoja_024854, glysoja_043699, glysoja_018604, glysoja_011305, glysoja_014010, glysoja_010371, glysoja_049325, glysoja_047149, glysoja_021923, glysoja_017212, glysoja_006177, glysoja_027750, glysoja_022640, glysoja_023261, glysoja_016148, glysoja_004045, glysoja_019423, glysoja_021619,
glysoja_045824, glysoja_047780, glysoja_027384, glysoja_021131, glysoja_026432, glysoja_028335, glysoja_041528, glysoja_037038, glysoja_014456, glysoja_021940, glysoja_022113, glysoja_019866, glysoja_037563, glysoja_031253, glysoja_005346, glysoja_014962, glysoja_033167, glysoja_048915, glysoja_010321, glysoja_004193, glysoja_039782, glysoja_009459, glysoja_046568, glysoja_039137, glysoja_040763,
glysoja_012347, glysoja_004321, glysoja_012304, glysoja_020329, glysoja_000997, glysoja_024559, glysoja_023236, glysoja_041872, glysoja_030095, glysoja_012741, glysoja_010440, glysoja_039728, glysoja_026287, glysoja_025168, glysoja_021188, glysoja_005774, glysoja_015285, glysoja_006920, glysoja_036647, glysoja_033376, glysoja_007004, glysoja_039312, glysoja_042844, glysoja_046816, glysoja_016688,
glysoja_018583, glysoja_033080, glysoja_035550, glysoja_026404, glysoja_034244, glysoja_016434, glysoja_018972, glysoja_027118, glysoja_019962, glysoja_010687, glysoja_013721, glysoja_043727, glysoja_034264, glysoja_015711, glysoja_030219, glysoja_028903, glysoja_042012, glysoja_032796, glysoja_044259, glysoja_020597, glysoja_045768, glysoja_008208, glysoja_000637, glysoja_040429, glysoja_026092,
glysoja_020930, glysoja_012234, glysoja_035161, glysoja_012411, glysoja_044131, glysoja_003945, glysoja_039335, glysoja_042272, glysoja_008535, glysoja_016119, glysoja_029982, glysoja_016342, glysoja_017716, glysoja_036127, glysoja_029268, glysoja_002293, glysoja_036287, glysoja_016556, glysoja_027344, glysoja_048780, glysoja_033814, glysoja_033907, glysoja_038246, glysoja_006948, glysoja_028429,
glysoja_036418, glysoja_047532, glysoja_001982, glysoja_015868, glysoja_022171, glysoja_012726, glysoja_008421, glysoja_024145, glysoja_024655, glysoja_014282, glysoja_024424, glysoja_041760, glysoja_020054, glysoja_019825, glysoja_027666, glysoja_018800, glysoja_003386, glysoja_023685, glysoja_023351, glysoja_018964, glysoja_045186, glysoja_010067, glysoja_043352, glysoja_013406, glysoja_023604,
glysoja_012756, glysoja_002000, glysoja_006230, glysoja_009992, glysoja_044803, glysoja_047572, glysoja_030295, glysoja_001094, glysoja_005878, glysoja_045525, glysoja_036011, glysoja_036489, glysoja_025754, glysoja_045798, glysoja_009932, glysoja_034371, glysoja_004539, glysoja_023030, glysoja_040838, glysoja_011241, glysoja_015598, glysoja_042022, glysoja_032853, glysoja_033308, glysoja_034091,
glysoja_050033, glysoja_032763, glysoja_008796, glysoja_006585, glysoja_008600, glysoja_003713, glysoja_032591, glysoja_024284, glysoja_013662, glysoja_049649, glysoja_036641, glysoja_038015, glysoja_024863, glysoja_036668, glysoja_000324, glysoja_012622, glysoja_023474, glysoja_037355, glysoja_045597, glysoja_049328, glysoja_002001, glysoja_003590, glysoja_032583, glysoja_031128, glysoja_049931,
glysoja_005931, glysoja_001621, glysoja_044270, glysoja_028412, glysoja_046162, glysoja_022719, glysoja_004816, glysoja_015741, glysoja_031406, glysoja_040810, glysoja_009072, glysoja_015867, glysoja_021713, glysoja_007712, glysoja_003429, glysoja_013975, glysoja_016848, glysoja_039258, glysoja_039256, glysoja_035649, glysoja_033206, glysoja_017754, glysoja_010021, glysoja_025382, glysoja_030303,
glysoja_038456, glysoja_001525, glysoja_020563, glysoja_002281, glysoja_028208, glysoja_042020, glysoja_036553, glysoja_024754, glysoja_020345, glysoja_043959, glysoja_006654, glysoja_035754, glysoja_003392, glysoja_030809, glysoja_021881, glysoja_050024, glysoja_040702, glysoja_042324, glysoja_040381, glysoja_035836, glysoja_034267, glysoja_025838, glysoja_015536, glysoja_002748, glysoja_009209,
glysoja_003257, glysoja_033331, glysoja_003610, glysoja_001915, glysoja_032751, glysoja_045490, glysoja_038386, glysoja_026415, glysoja_028415, glysoja_027821, glysoja_024666, glysoja_007872, glysoja_030804, glysoja_009371, glysoja_037556, glysoja_049538, glysoja_030156, glysoja_031606, glysoja_001259, glysoja_004518, glysoja_006241, glysoja_018021, glysoja_007056, glysoja_030107, glysoja_002044,
glysoja_034672, glysoja_036058, glysoja_044778, glysoja_019920, glysoja_002177, glysoja_038713, glysoja_007219, glysoja_020981, glysoja_016298, glysoja_022018, glysoja_031753, glysoja_037964, glysoja_035261, glysoja_001987, glysoja_043900, glysoja_004615, glysoja_037972, glysoja_001483, glysoja_039658, glysoja_030570, glysoja_027385, glysoja_011994, glysoja_041002, glysoja_041918, glysoja_022971,
glysoja_029892, glysoja_001420, glysoja_046791, glysoja_035322, glysoja_008060, glysoja_009099, glysoja_009744, glysoja_017382, glysoja_035169, glysoja_045600, glysoja_038819, glysoja_012811, glysoja_021460, glysoja_037298, glysoja_013086, glysoja_042769, glysoja_033989, glysoja_030610, glysoja_009536, glysoja_020026, glysoja_033937, glysoja_046027, glysoja_033436, glysoja_044279, glysoja_013998,
glysoja_018088, glysoja_011680, glysoja_011992, glysoja_045313, glysoja_039921, glysoja_011807, glysoja_042970, glysoja_046525, glysoja_037840, glysoja_032643, glysoja_028642, glysoja_009995, glysoja_010253, glysoja_024801, glysoja_020291, glysoja_014171, glysoja_039780, glysoja_028792, glysoja_012825, glysoja_002134, glysoja_045953, glysoja_030782, glysoja_033109, glysoja_047239, glysoja_020889,
glysoja_045691, glysoja_042356, glysoja_047145, glysoja_000886, glysoja_025721, glysoja_005405, glysoja_021985, glysoja_010584, glysoja_012302, glysoja_029549, glysoja_007730, glysoja_044863, glysoja_007304, glysoja_017779, glysoja_035815, glysoja_023677, glysoja_016553, glysoja_022954, glysoja_045500, glysoja_004223, glysoja_041727, glysoja_026571, glysoja_032531, glysoja_029225, glysoja_003007,
glysoja_038206, glysoja_012249, glysoja_009212, glysoja_044385, glysoja_036734, glysoja_044388, glysoja_037478, glysoja_016744, glysoja_001293, glysoja_038434, glysoja_001767, glysoja_023155, glysoja_042423, glysoja_047827, glysoja_007250, glysoja_004760, glysoja_007664, glysoja_032559, glysoja_008412, glysoja_024102, glysoja_022619, glysoja_038812, glysoja_023967, glysoja_045939, glysoja_010664,
glysoja_043262, glysoja_010001, glysoja_019794, glysoja_000748, glysoja_019507, glysoja_047783, glysoja_031507, glysoja_030011, glysoja_040902, glysoja_025860, glysoja_049502, glysoja_014408, glysoja_024159, glysoja_018886, glysoja_040983, glysoja_005875, glysoja_012913, glysoja_032302, glysoja_044247, glysoja_010220, glysoja_003532, glysoja_002543, glysoja_039201, glysoja_007954, glysoja_024361,
glysoja_010411, glysoja_040816, glysoja_048730, glysoja_031270, glysoja_027665, glysoja_040886, glysoja_008406, glysoja_033028, glysoja_045463, glysoja_022984, glysoja_003734, glysoja_049982, glysoja_048171, glysoja_029787, glysoja_010684, glysoja_011182, glysoja_009756, glysoja_025193, glysoja_019274, glysoja_001467, glysoja_020851, glysoja_033042, glysoja_014822, glysoja_028870, glysoja_009949,
glysoja_020961, glysoja_011502, glysoja_030652, glysoja_017965, glysoja_036896, glysoja_018387, glysoja_002810, glysoja_048609, glysoja_047336, glysoja_044549, glysoja_047313, glysoja_018043, glysoja_033510, glysoja_012248, glysoja_021253, glysoja_028808, glysoja_007613, glysoja_045095, glysoja_032093, glysoja_023034, glysoja_022367, glysoja_009458, glysoja_009219, glysoja_047668, glysoja_013586,
glysoja_024968, glysoja_012314, glysoja_033711, glysoja_018393, glysoja_042103, glysoja_009166, glysoja_040632, glysoja_042532, glysoja_034636, glysoja_012062, glysoja_036771, glysoja_012061, glysoja_046409, glysoja_048478, glysoja_045709, glysoja_008150, glysoja_028676, glysoja_034567, glysoja_030231, glysoja_044631, glysoja_047067, glysoja_003426, glysoja_031894, glysoja_009502, glysoja_033515,
glysoja_024622, glysoja_024160, glysoja_033001, glysoja_040736, glysoja_002584, glysoja_038336, glysoja_041458, glysoja_020438, glysoja_000336, glysoja_046395, glysoja_035820, glysoja_046426, glysoja_049058, glysoja_009165, glysoja_011284, glysoja_005538, glysoja_049531, glysoja_031023, glysoja_042167, glysoja_049167, glysoja_033906, glysoja_011098, glysoja_012221, glysoja_002708, glysoja_020239,
glysoja_010331, glysoja_011460, glysoja_009686, glysoja_032473, glysoja_015187, glysoja_003844, glysoja_021388, glysoja_036319, glysoja_023933, glysoja_049630, glysoja_017363, glysoja_044143, glysoja_001502, glysoja_037390, glysoja_043217, glysoja_037754, glysoja_018957, glysoja_029821, glysoja_019769, glysoja_043273, glysoja_012577, glysoja_015704, glysoja_043095, glysoja_027677, glysoja_041766,
glysoja_001000, glysoja_047931, glysoja_011615, glysoja_039362, glysoja_021149, glysoja_008279, glysoja_013087, glysoja_048733, glysoja_005866, glysoja_040116, glysoja_001962, glysoja_004795, glysoja_012758, glysoja_015580, glysoja_027604, glysoja_004421, glysoja_042335, glysoja_002858, glysoja_027251, glysoja_030453, glysoja_024223, glysoja_021767, glysoja_018412, glysoja_023176, glysoja_028231,
glysoja_040884, glysoja_041447, glysoja_006249, glysoja_036977, glysoja_008815, glysoja_049153, glysoja_030533, glysoja_036846, glysoja_032395, glysoja_030266, glysoja_043200, glysoja_004960, glysoja_048473, glysoja_029697, glysoja_028686, glysoja_018913, glysoja_012291, glysoja_013160, glysoja_047472, glysoja_038548, glysoja_043580, glysoja_021921, glysoja_027581, glysoja_005823, glysoja_042456,
glysoja_005524, glysoja_016456, glysoja_019851, glysoja_019943, glysoja_012105, glysoja_040800, glysoja_029477, glysoja_026277, glysoja_033310, glysoja_023087, glysoja_043919, glysoja_008977, glysoja_012728, glysoja_036746, glysoja_004961, glysoja_006270, glysoja_002646, glysoja_003854, glysoja_012220, glysoja_014698, glysoja_037371, glysoja_035273, glysoja_030480, glysoja_000528, glysoja_043571,
glysoja_044582, glysoja_005584, glysoja_011103, glysoja_028971, glysoja_046367, glysoja_037359, glysoja_001736, glysoja_040508, glysoja_017634, glysoja_033569, glysoja_036219, glysoja_017470, glysoja_028969, glysoja_011986, glysoja_014536, glysoja_034051, glysoja_022691, glysoja_005525, glysoja_027697, glysoja_001066, glysoja_048955, glysoja_050266, glysoja_031164, glysoja_048272, glysoja_023025,
glysoja_048422, glysoja_045802, glysoja_026948, glysoja_028084, glysoja_032963, glysoja_031143, glysoja_005534, glysoja_032243, glysoja_047882, glysoja_015185, glysoja_006877, glysoja_007571, glysoja_044171, glysoja_047036, glysoja_037622, glysoja_022897, glysoja_010385, glysoja_033973, glysoja_022606, glysoja_006680, glysoja_034813, glysoja_013364, glysoja_025919, glysoja_018556, glysoja_031350,
glysoja_018364, glysoja_020852, glysoja_037245, glysoja_029407, glysoja_010163, glysoja_046030, glysoja_011976, glysoja_024386, glysoja_038931, glysoja_042660, glysoja_035041, glysoja_025978, glysoja_045966, glysoja_018212, glysoja_031579, glysoja_032568, glysoja_001139, glysoja_035196, glysoja_034462, glysoja_035695, glysoja_010002, glysoja_011818, glysoja_006808, glysoja_021076, glysoja_026324,
glysoja_031849, glysoja_043233, glysoja_041442, glysoja_021457, glysoja_010357, glysoja_031681, glysoja_049270, glysoja_015269, glysoja_039790, glysoja_036680, glysoja_046149, glysoja_021197, glysoja_006799, glysoja_031383, glysoja_019817, glysoja_045474, glysoja_026840, glysoja_034039, glysoja_009314, glysoja_014025, glysoja_000166, glysoja_040157, glysoja_022144, glysoja_005636, glysoja_036773,
glysoja_049998, glysoja_002827, glysoja_031712, glysoja_000427, glysoja_026044, glysoja_036133, glysoja_036757, glysoja_029291, glysoja_026032, glysoja_013814, glysoja_028036, glysoja_010370, glysoja_048159, glysoja_046132, glysoja_003598, glysoja_010873, glysoja_034290, glysoja_007781, glysoja_029960, glysoja_036830, glysoja_026668, glysoja_037589, glysoja_032447, glysoja_017788, glysoja_048081,
glysoja_036979, glysoja_014454, glysoja_020782, glysoja_027479, glysoja_007898, glysoja_037357, glysoja_010705, glysoja_000322, glysoja_039791, glysoja_024889, glysoja_048043, glysoja_043899, glysoja_001527, glysoja_008980, glysoja_045268, glysoja_036719, glysoja_046185, glysoja_045434, glysoja_018432, glysoja_011947, glysoja_031639, glysoja_016808, glysoja_050364, glysoja_015230, glysoja_044882,
glysoja_037542, glysoja_030343, glysoja_041987, glysoja_032331, glysoja_000626, glysoja_037104, glysoja_035194, glysoja_008647, glysoja_019691, glysoja_010757, glysoja_009310, glysoja_005127, glysoja_046610, glysoja_050262, glysoja_013666, glysoja_048245, glysoja_006205, glysoja_028099, glysoja_032513, glysoja_025632, glysoja_043434, glysoja_010848, glysoja_010178, glysoja_004831, glysoja_006151,
glysoja_036799, glysoja_048968, glysoja_021451, glysoja_026421, glysoja_002289, glysoja_008948, glysoja_045641, glysoja_041135, glysoja_013632, glysoja_015353, glysoja_028353, glysoja_042834, glysoja_005949, glysoja_032269, glysoja_036980, glysoja_001505, glysoja_015943, glysoja_010805, glysoja_023083, glysoja_026974, glysoja_028887, glysoja_034800, glysoja_029991, glysoja_028757, glysoja_034228,
glysoja_028459, glysoja_050065, glysoja_030698, glysoja_021116, glysoja_013856, glysoja_040904, glysoja_027372, glysoja_021097, glysoja_022777, glysoja_046046, glysoja_003862, glysoja_012699, glysoja_035862, glysoja_017836, glysoja_018245, glysoja_043969, glysoja_004000, glysoja_047110, glysoja_034232, glysoja_016397, glysoja_034775, glysoja_042133, glysoja_028115, glysoja_041197, glysoja_008782,
glysoja_029097, glysoja_032604, glysoja_045015, glysoja_019046, glysoja_046821, glysoja_046037, glysoja_029704, glysoja_041578, glysoja_048429, glysoja_012289, glysoja_002880, glysoja_003125, glysoja_008071, glysoja_030772, glysoja_040277, glysoja_042840, glysoja_025486, glysoja_033820, glysoja_027326, glysoja_023442, glysoja_046156, glysoja_000174, glysoja_024239, glysoja_018236, glysoja_025678,
glysoja_044933, glysoja_038398, glysoja_030897, glysoja_039401, glysoja_028668, glysoja_000115, glysoja_015066, glysoja_031972, glysoja_016765, glysoja_021828

Regulon: glysoja_048604 targets
